# Phosphotransferase system (PTS) - Saccharothrix espanaensis
KEGG pathway sesp02060
Organism: Saccharothrix espanaensis (Prokaryotes > Bacteria > Actinomycetota > Saccharothrix)
The steps and any description are KEGG's general ones. This genome's genes are matched to them by orthology.
Class: Environmental Information Processing > Membrane transport

The phosphoenolpyruvate (PEP)-dependent phosphotransferase system (PTS) is a major mechanism used by bacteria for uptake of carbohydrates, particularly hexoses, hexitols, and disaccharides, where the source of energy is from PEP. The PTS consists of two general components, enzyme I (EI) and histidine phosphocarrier protein (HPr), and of membrane-bound sugar specific permeases (enzymes II). Each enzyme II (EII) complex consists of one or two hydrophobic integral membrane domains (domains C and D) and two hydrophilic domains (domains A and B). EII complexes may exist as distinct proteins or as a single multidomain protein. The PTS catalyzes the uptake of carbohydrates and their conversion into their respective phosphoesters during transport. There are four successive phosphoryl transfers in the PTS. Initial autophosphorylation of EI, using PEP as a substrate, is followed by transfer of the phosphoryl group from EI to HPr. EIIA catalyzes the self-phosphoryl transfer from HPr after which the phosphoryl group is transferred to histidine or cysteine residues of EIIB. The sugar is transported through the membrane-bound EIIC and is phosphorylated by the appropriate sugar-specific EIIB.

Interactions and regulation (reference wiring, genes placed by orthology):
  Key: -> activation, -| inhibition, => induced expression, =| repressed expression, --- binding, -+- dissociation, ..> indirect effect, -/- lost interaction, ... state change.
  ptsI -> BN6_63380 [ptsH] (phosphorylation)
  BN6_63380 [ptsH] -> BN6_63340 [crr]; gamP (phosphorylation)
  BN6_63340 [crr] is linked to D-Glucose 6-phosphate (relation type not given)
  gamP is linked to N-Acetyl-D-glucosamine 6-phosphate (relation type not given)
  BN6_63340 [crr] is linked to Maltose 6'-phosphate/D-Glucose 6-phosphate (relation type not given)
  BN6_63340 [crr] is linked to Arbutin 6-phosphate/Salicin 6-phosphate/6-Phospho-beta-D-glucosyl-(1,4)-D-glucose (relation type not given)
  BN6_63340 [crr] is linked to N-Acetylmuramic acid 6-phosphate (relation type not given)
  BN6_63340 [crr] is linked to alpha,alpha'-Trehalose 6-phosphate (relation type not given)
  D-Glucose is linked to BN6_63340 [crr] (relation type not given)
  fruK is linked to beta-D-Fructose 1,6-bisphosphate (relation type not given)
  N-Acetyl-D-glucosamine is linked to gamP (relation type not given)
  Maltose/D-Glucose is linked to BN6_63340 [crr] (relation type not given)
  Arbutin/Salicin/Cellobiose is linked to BN6_63340 [crr] (relation type not given)
  alpha,alpha-Trehalose is linked to BN6_63340 [crr] (relation type not given)
  N-Acetylmuramate is linked to BN6_63340 [crr] (relation type not given)

Genes:
  ptsI (BN6_84960): Phosphoenolpyruvate-protein phosphotransferase [K08483; EC 2.7.3.9]
  BN6_63380: hypothetical protein [K02784]
  BN6_63340: PTS system, glucose subfamily, IIA subunit [K02777; EC 2.7.1.-]
  gamP (BN6_63370): putative PTS system glucosamine-specific EIICBA component [K02804; EC 2.7.1.193]
  fruK (BN6_46320): 1-phosphofructokinase [K00882; EC 2.7.1.56]
